EMBL GEMs Asaccharospora irregularis DSM 2635: Cofactor and Prosthetic Group Biosynthesis
Organism: Asaccharospora irregularis DSM 2635
95 reactions and 70 genes.
The model file names no subsystems; reactions are grouped by the subsystem or pathway that their identifiers have in BiGG, VMH, KEGG or MetaCyc, so a group may be only a fragment of its pathway.

reaction | equation | compartment | EC | gene rule | PMID
Acyl-carrier protein synthase | Apoprotein + Coenzyme A -> Acyl carrier protein + H+ + Adenosine 3',5'-bisphosphate | cytosol | 2.7.8.7 | WP_073127325.1 | -
4-amino-4-deoxychorismate synthase | Chorismate + L-Glutamine -> 4-amino-4-deoxychorismate + L-Glutamate | cytosol | 2.6.1.85 | WP_073125177.1 and WP_073125179.1 | -
4-aminobenzoate synthase | 4-amino-4-deoxychorismate -> 4-Aminobenzoate + H+ + Pyruvate | cytosol | 4.1.3.38 | WP_073123507.1 or WP_073125175.1 | -
Dihydropteroate synthase | 4-Aminobenzoate + 6-hydroxymethyl-dihydropterin pyrophosphate -> Dihydropteroate + Diphosphate | cytosol | 2.5.1.15 | - | -
Dihydrofolate synthase | ATP + Dihydropteroate + L-Glutamate -> ADP + 7,8-Dihydrofolate + H+ + Phosphate | cytosol | 6.3.2.17 | WP_073127188.1 | -
Dihydrofolate reductase | 7,8-Dihydrofolate + H+ + Nicotinamide adenine dinucleotide phosphate - reduced <-> Nicotinamide adenine dinucleotide phosphate + 5,6,7,8-Tetrahydrofolate | cytosol | 1.5.1.3 | - | -
1-deoxy-D-xylulose 5-phosphate synthase | Glyceraldehyde 3-phosphate + H+ + Pyruvate -> CO2 + 1-deoxy-D-xylulose 5-phosphate | cytosol | 2.2.1.7 | WP_073123479.1 | -
1-deoxy-D-xylulose reductoisomerase | 1-deoxy-D-xylulose 5-phosphate + H+ + Nicotinamide adenine dinucleotide phosphate - reduced -> 2-C-methyl-D-erythritol 4-phosphate + Nicotinamide adenine dinucleotide phosphate | cytosol | 1.1.1.267 | WP_084120307.1 | -
2-C-methyl-D-erythritol 4-phosphate cytidylyltransferase | 2-C-methyl-D-erythritol 4-phosphate + CTP + H+ -> 4-(cytidine 5'-diphospho)-2-C-methyl-D-erythritol + Diphosphate | cytosol | 2.7.7.60 | WP_084120363.1 | -
4-(cytidine 5'-diphospho)-2-C-methyl-D-erythritol kinase | 4-(cytidine 5'-diphospho)-2-C-methyl-D-erythritol + ATP -> 2-phospho-4-(cytidine 5'-diphospho)-2-C-methyl-D-erythritol + ADP + H+ | cytosol | 2.7.1.148 | WP_073124253.1 | -
2-C-methyl-D-erythritol 2,4-cyclodiphosphate synthase | 2-phospho-4-(cytidine 5'-diphospho)-2-C-methyl-D-erythritol -> 2-C-methyl-D-erythritol 2,4-cyclodiphosphate + CMP | cytosol | 4.6.1.12 | WP_073127013.1 | -
2C-methyl-D-erythritol 2,4 cyclodiphosphate dehydratase | 2-C-methyl-D-erythritol 2,4-cyclodiphosphate + Nicotinamide adenine dinucleotide - reduced -> 1-hydroxy-2-methyl-2-(E)-butenyl 4-diphosphate + H2O + Nicotinamide adenine dinucleotide | cytosol | - | WP_073126357.1 | -
1-hydroxy-2-methyl-2-(E)-butenyl 4-diphosphate reductase (dmpp) | H+ + 1-hydroxy-2-methyl-2-(E)-butenyl 4-diphosphate + Nicotinamide adenine dinucleotide - reduced -> Dimethylallyl diphosphate + H2O + Nicotinamide adenine dinucleotide | cytosol | 1.17.1.2 | WP_073123899.1 | -
Dimethylallyltranstransferase | Dimethylallyl diphosphate + Isopentenyl diphosphate -> Geranyl diphosphate + Diphosphate | cytosol | 2.5.1.1 | WP_073123475.1 | -
Geranyltranstransferase | Geranyl diphosphate + Isopentenyl diphosphate -> Farnesyl diphosphate + Diphosphate | cytosol | 2.5.1.10 | WP_073123475.1 | -
Octaprenyl pyrophosphate synthase | Farnesyl diphosphate + 5 Isopentenyl diphosphate -> All-trans-Octaprenyl diphosphate + 5 Diphosphate | cytosol | 2.5.1.90 | - | -
1,4-dihydroxy-2-naphthoate octaprenyltransferase | 1,4-Dihydroxy-2-naphthoate + All-trans-Octaprenyl diphosphate -> 2-Demethylmenaquinone 8 + CO2 + H+ + Diphosphate | cytosol | - | - | -
S-adenosylmethione:2-demethylmenaquinone methyltransferase | 2-Demethylmenaquinone 8 + S-Adenosyl-L-methionine -> S-Adenosyl-L-homocysteine + H+ + Menaquinone 8 | cytosol | - | - | -
L-aspartate oxidase | L-Aspartate + Menaquinone 8 -> H+ + Iminoaspartate + Menaquinol 8 | cytosol | - | WP_073127834.1 | -
Quinolinate synthase | Dihydroxyacetone phosphate + Iminoaspartate -> 2 H2O + Phosphate + Quinolinate | cytosol | 2.5.1.72 | WP_073124954.1 | -
Nicotinate-nucleotide diphosphorylase (carboxylating) | 2 H+ + 5-Phospho-alpha-D-ribose 1-diphosphate + Quinolinate -> CO2 + Nicotinate D-ribonucleotide + Diphosphate | cytosol | 2.4.2.19 | WP_073124958.1 or WP_073127837.1 | -
Hydroxybenzoate octaprenyltransferase | 4-Hydroxybenzoate + All-trans-Octaprenyl diphosphate -> 3-Octaprenyl-4-hydroxybenzoate + Diphosphate | cytosol | 2.5.1.39 | - | -
Octaprenyl-hydroxybenzoate decarboxylase | 3-Octaprenyl-4-hydroxybenzoate + H+ -> 2-Octaprenylphenol + CO2 | cytosol | 4.1.1.98 | - | -
2-Octaprenylphenol hydroxylase | 2-Octaprenylphenol + 0.5 O2 -> 2-Octaprenyl-6-hydroxyphenol | cytosol | - | WP_073123048.1 | -
Undecaprenyl diphosphate synthase | Farnesyl diphosphate + 8 Isopentenyl diphosphate -> 8 Diphosphate + Undecaprenyl diphosphate | cytosol | 2.5.1, 2.5.1.31, 2.5.1. | WP_073126230.1 or WP_073126351.1 | -
1-hydroxy-2-methyl-2-(E)-butenyl 4-diphosphate reductase (ipdp) | H+ + 1-hydroxy-2-methyl-2-(E)-butenyl 4-diphosphate + Nicotinamide adenine dinucleotide - reduced -> H2O + Isopentenyl diphosphate + Nicotinamide adenine dinucleotide | cytosol | 1.17.1.2 | WP_073123899.1 | -
Pyridoxine 5'-phosphate synthase | 1-deoxy-D-xylulose 5-phosphate + Nicotinamide adenine dinucleotide + O-Phospho-4-hydroxy-L-threonine -> CO2 + H+ + 2 H2O + Nicotinamide adenine dinucleotide - reduced + Pyridoxine 5'-phosphate + Phosphate | cytosol | - | WP_073123617.1 | -
Pyridoxine 5-phosphate phosphatase | H2O + Pyridoxine 5'-phosphate -> Phosphate + Pyridoxine | cytosol | 3.1.3.74 | WP_073127591.1 | -
Thiazole phosphate synthesis | ATP + L-Cysteine + 1-deoxy-D-xylulose 5-phosphate + L-Tyrosine -> 4-Methyl-5-(2-phosphoethyl)-thiazole + L-Alanine + AMP + CO2 + H+ + H2O + Diphosphate + 4-Hydroxy-benzyl alcohol | cytosol | - | WP_073123962.1 or WP_073126022.1 or (WP_073123134.1 and WP_073124550.1) | -
Thiamine-phosphate diphosphorylase | 2-Methyl-4-amino-5-hydroxymethylpyrimidine diphosphate + 4-Methyl-5-(2-phosphoethyl)-thiazole + H+ -> Diphosphate + Thiamin monophosphate | cytosol | 2.5.1.3 | WP_073123762.1 or WP_073126018.1 | -
Thiamine-phosphate kinase | ATP + Thiamin monophosphate -> ADP + Thiamine diphosphate | cytosol | 2.7.4.16 | - | -
Acidphosphatase | 2 H2O + Thiamine diphosphate -> H+ + 2 Phosphate + Thiamin | cytosol | 3.1.3.2 | - | -
Thiamine kinase | ATP + Thiamin -> ADP + H+ + Thiamin monophosphate | cytosol | 2.7.1.89 | WP_073126506.1 | -
Thiazole phosphate synthesis | ATP + Dehydroglycine + 1-deoxy-D-xylulose 5-phosphate + H+ + IscS with bound sulfur + Nicotinamide adenine dinucleotide phosphate - reduced -> 4-Methyl-5-(2-phosphoethyl)-thiazole + AMP + CO2 + 2 H2O + IscS sulfur acceptor protein + Nicotinamide adenine dinucleotide phosphate + Diphosphate | cytosol | - | - | -
ISC Cysteine desulfuration | L-Cysteine + IscS sulfur acceptor protein -> L-Alanine + IscS with bound sulfur | cytosol | - | WP_073123579.1 | -
ISC [2Fe-2S] regeneration | [2Fe-1S] desulfurated iron-sulfur cluster + IscS with bound sulfur + IscU scaffold protein -> 4 H+ + IscS sulfur acceptor protein + IscU with bound [2Fe-2S] cluster | cytosol | - | WP_073123579.1 and WP_073123581.1 | -
ISC [2Fe-2S] Transfer | 4 H+ + IscU with bound [2Fe-2S] cluster -> [2Fe-2S] iron-sulfur cluster + IscU scaffold protein | cytosol | - | WP_073123579.1 and WP_073123581.1 | -
Biotin synthase | [2Fe-2S] iron-sulfur cluster + S-Adenosyl-L-methionine + Dethiobiotin -> [2Fe-1S] desulfurated iron-sulfur cluster + Biotin + 5'-Deoxyadenosine + H+ + L-Methionine | cytosol | - | WP_073127377.1 | -
Biotin synthase | Dethiobiotin + 2 Sulfur <-> Biotin + Hydrogen sulfide | cytosol | 2.8.1.6 | WP_073124067.1 | -
5'-deoxyadenosine nuclosidase | 5'-Deoxyadenosine + H2O -> 5'-deoxyribose + Adenine | cytosol | - | - | -
Glutamyl-tRNA synthetase | ATP + L-Glutamate + TRNA (Glu) -> AMP + L-Glutamyl-tRNA(Glu) + Diphosphate | cytosol | 6.1.1.24 | WP_073127017.1 | -
Glutamyl-tRNA reductase | L-Glutamyl-tRNA(Glu) + H+ + Nicotinamide adenine dinucleotide phosphate - reduced -> L-Glutamate 1-semialdehyde + Nicotinamide adenine dinucleotide phosphate + TRNA (Glu) | cytosol | 1.2.1.70 | - | -
Glutamate-1-semialdehyde aminotransferase | L-Glutamate 1-semialdehyde <-> 5-Amino-4-oxopentanoate | cytosol | 5.4.3.8 | - | -
Porphobilinogen synthase | 2 5-Amino-4-oxopentanoate -> H+ + 2 H2O + Porphobilinogen | cytosol | 4.2.1.24 | WP_073127243.1 | -
Hydroxymethylbilane synthase | H2O + 4 Porphobilinogen -> Hydroxymethylbilane + 4 Ammonium | cytosol | 4.3.1.8 | WP_073127241.1 | -
Uroporphyrinogen-III synthase | Hydroxymethylbilane -> H2O + Uroporphyrinogen III | cytosol | 4.2.1.75 | WP_073127249.1 | -
Uroporphyrinogen methyltransferase | 2 S-Adenosyl-L-methionine + Uroporphyrinogen III -> 2 S-Adenosyl-L-homocysteine + Dihydrosirohydrochlorin + H+ | cytosol | 2.1.1.107 | WP_073127249.1 | -
Sirohydrochlorin dehydrogenase (NAD) | Dihydrosirohydrochlorin + Nicotinamide adenine dinucleotide -> H+ + Nicotinamide adenine dinucleotide - reduced + Sirohydrochlorin | cytosol | 1.3.1.76 | WP_073127245.1 | -
Sirohydrochlorin ferrochelatase | Fe2+ + Sirohydrochlorin -> 3 H+ + Siroheme | cytosol | 4.99.1.4 | WP_073127245.1 | -
4-amino-2-methyl-5-phosphomethylpyrimidine synthetase | 5-amino-1-(5-phospho-D-ribosyl)imidazole + H2O + Nicotinamide adenine dinucleotide -> 4-Amino-2-methyl-5-phosphomethylpyrimidine + 2 Formate + 3 H+ + Nicotinamide adenine dinucleotide - reduced | cytosol | - | WP_073126028.1 | -
Phosphomethylpyrimidine kinase | 4-Amino-2-methyl-5-phosphomethylpyrimidine + ATP -> 2-Methyl-4-amino-5-hydroxymethylpyrimidine diphosphate + ADP | cytosol | 2.7.4.7 | WP_073123758.1 or WP_073127783.1 | -
L-aspartate oxidase | L-Aspartate + Ubiquinone-8 -> H+ + Iminoaspartate + Ubiquinol-8 | cytosol | - | WP_073127834.1 | -
L-aspartate oxidase | L-Aspartate + Fumarate -> H+ + Iminoaspartate + Succinate | cytosol | 1.5.99 | WP_073127834.1 | -
L-aspartate oxidase | L-Aspartate + O2 -> H+ + Hydrogen peroxide + Iminoaspartate | cytosol | 1.4.3.16 | WP_073127834.1 | -
Biotin synthase | S-Adenosyl-L-methionine + Dethiobiotin + Sulfur -> Biotin + 5'-Deoxyadenosine + H+ + L-Methionine | cytosol | 2.8.1.6 | WP_073127377.1 | -
3,4-Dihydroxy-2-butanone-4-phosphate synthase | D-Ribulose 5-phosphate -> 3,4-dihydroxy-2-butanone 4-phosphate + Formate + H+ | cytosol | 4.1.99.12 | WP_073123954.1 | -
Riboflavin synthase | 4-(1-D-Ribitylamino)-5-aminouracil + 3,4-dihydroxy-2-butanone 4-phosphate -> 6,7-Dimethyl-8-(1-D-ribityl)lumazine + 2 H2O + Phosphate | cytosol | 2.5.1.78 | WP_073123953.1 or (WP_073123953.1 and WP_073123956.1) | -
Riboflavin synthase | 2 6,7-Dimethyl-8-(1-D-ribityl)lumazine -> 4-(1-D-Ribitylamino)-5-aminouracil + Riboflavin | cytosol | 2.5.1.9 | WP_073123956.1 or (WP_073123953.1 and WP_073123956.1) | -
Riboflavin kinase | ATP + Riboflavin -> ADP + FMN + H+ | cytosol | 2.7.1.26 | WP_073125419.1 | -
FMN adenylyltransferase | ATP + FMN + H+ -> Flavin adenine dinucleotide oxidized + Diphosphate | cytosol | 2.7.7.2 | WP_073125419.1 | -
FMN reductase | FMN + H+ + Nicotinamide adenine dinucleotide - reduced -> Reduced FMN + Nicotinamide adenine dinucleotide | cytosol | 1.5.1.42 | WP_073126226.1 | -
Glutathione oxidoreductase | Oxidized glutathione + H+ + Nicotinamide adenine dinucleotide phosphate - reduced <-> 2 Reduced glutathione + Nicotinamide adenine dinucleotide phosphate | cytosol | 1.8.1.7 | - | -
GTP cyclohydrolase I | GTP + H2O -> 2-Amino-4-hydroxy-6-(erythro-1,2,3-trihydroxypropyl)dihydropteridine triphosphate + Formate + H+ | cytosol | 3.5.4.16 | WP_073126600.1 | -
Dihydroneopterin triphosphate pyrophosphatase | 2-Amino-4-hydroxy-6-(erythro-1,2,3-trihydroxypropyl)dihydropteridine triphosphate + H2O -> Dihydroneopterin monophosphate + H+ + Diphosphate | cytosol | 3.6.1.67 | WP_073124474.1 or WP_073126038.1 | -
Dihydroneopterin monophosphate dephosphorylase | Dihydroneopterin monophosphate + H2O -> Dihydroneopterin + Phosphate | cytosol | 3.6.1.- | WP_073123327.1 or WP_073126038.1 | -
Dihydroneopterin aldolase reversible | Dihydroneopterin <-> 6-hydroxymethyl dihydropterin + Glycolaldehyde | cytosol | 4.1.2.25 | WP_073124985.1 | -
6-hydroxymethyl-dihydropterin pyrophosphokinase | 6-hydroxymethyl dihydropterin + ATP -> 6-hydroxymethyl-dihydropterin pyrophosphate + AMP + H+ | cytosol | 2.7.6.3 | WP_073125169.1 | -
GTP cyclohydrolase II (25drapp) | GTP + 3 H2O -> 2,5-Diamino-6-(ribosylamino)-4-(3H)-pyrimidinone 5'-phosphate + Formate + 2 H+ + Diphosphate | cytosol | 3.5.4.25 | WP_073123954.1 | -
Diaminohydroxyphosphoribosylaminopryrimidine deaminase (25drapp) | 2,5-Diamino-6-(ribosylamino)-4-(3H)-pyrimidinone 5'-phosphate + H+ + H2O -> 5-Amino-6-(5'-phosphoribosylamino)uracil + Ammonium | cytosol | 3.5.4.26 | - | -
5-amino-6-(5-phosphoribosylamino)uracil reductase | 5-Amino-6-(5'-phosphoribosylamino)uracil + H+ + Nicotinamide adenine dinucleotide phosphate - reduced -> 5-Amino-6-(5'-phosphoribitylamino)uracil + Nicotinamide adenine dinucleotide phosphate | cytosol | 1.1.1.193 | WP_073123958.1 | -
Pyrimidine phosphatase | 5-Amino-6-(5'-phosphoribitylamino)uracil + H2O -> 4-(1-D-Ribitylamino)-5-aminouracil + Phosphate | cytosol | 3.1.3.- | - | -
GTP diphosphokinase | ATP + GTP -> AMP + Guanosine 3'-diphosphate 5'-triphosphate + H+ | cytosol | 2.7.6.5 | WP_073123042.1 or WP_073126758.1 | -
Guanosine-5'-triphosphate,3'-diphosphate diphosphatase | Guanosine 3'-diphosphate 5'-triphosphate + H2O -> H+ + Phosphate + Guanosine 3',5'-bis(diphosphate) | cytosol | 3.6.1.40 | WP_073127254.1 | -
Guanosine-3',5'-bis(diphosphate) 3'-diphosphatase | H2O + Guanosine 3',5'-bis(diphosphate) -> GDP + Diphosphate | cytosol | 3.1.7.2 | - | -
Hydroxymethylpyrimidine kinase (ATP) | 4-Amino-5-hydroxymethyl-2-methylpyrimidine + ATP -> 4-Amino-2-methyl-5-phosphomethylpyrimidine + ADP + H+ | cytosol | 2.7.1.49 | WP_073123758.1 or WP_073127783.1 | -
3-methyl-2-oxobutanoate hydroxymethyltransferase | 3-Methyl-2-oxobutanoate + H2O + 5,10-Methylenetetrahydrofolate -> 2-Dehydropantoate + 5,6,7,8-Tetrahydrofolate | cytosol | 2.1.2.11 | WP_073124310.1 | -
2-dehydropantoate 2-reductase | 2-Dehydropantoate + H+ + Nicotinamide adenine dinucleotide phosphate - reduced -> Nicotinamide adenine dinucleotide phosphate + (R)-Pantoate | cytosol | 1.1.1.169 | - | -
Pantothenate synthase | Beta-Alanine + ATP + (R)-Pantoate -> AMP + H+ + (R)-Pantothenate + Diphosphate | cytosol | 6.3.2.1 | WP_073124496.1 | -
Pantothenate kinase | ATP + (R)-Pantothenate -> D-4'-Phosphopantothenate + ADP + H+ | cytosol | 2.7.1.33 | WP_073123514.1 or WP_073124272.1 | -
Phosphopantothenate-cysteine ligase | D-4'-Phosphopantothenate + CTP + L-Cysteine -> N-((R)-4-Phosphopantothenoyl)-L-cysteine + CMP + H+ + Diphosphate | cytosol | 6.3.2.5 | WP_073123385.1 | -
Phosphopantothenoylcysteine decarboxylase | N-((R)-4-Phosphopantothenoyl)-L-cysteine + H+ -> CO2 + Pantetheine 4'-phosphate | cytosol | 4.1.1.36 | WP_073123385.1 | -
Pantetheine-phosphate adenylyltransferase | ATP + H+ + Pantetheine 4'-phosphate -> Dephospho-CoA + Diphosphate | cytosol | 2.7.7.3 | WP_073123417.1 | -
Dephospho-CoA kinase | ATP + Dephospho-CoA -> ADP + Coenzyme A + H+ | cytosol | 2.7.1.24 | WP_073125872.1 or WP_073127657.1 | -
NAD diphosphatase | H2O + Nicotinamide adenine dinucleotide -> AMP + 2 H+ + NMN | cytosol | 3.6.1.9 | WP_073127559.1 | -
Nicotinamide-nucleotide adenylyltransferase | ATP + H+ + NMN -> Nicotinamide adenine dinucleotide + Diphosphate | cytosol | 2.7.7.18 | - | -
NAD kinase | ATP + Nicotinamide adenine dinucleotide -> ADP + H+ + Nicotinamide adenine dinucleotide phosphate | cytosol | 2.7.1.23 | WP_073125961.1 | -
NAD synthase (nh3) | ATP + Deamino-NAD+ + Ammonium -> AMP + H+ + Nicotinamide adenine dinucleotide + Diphosphate | cytosol | 6.3.1.5 | WP_073123078.1 | -
Naphthoate synthase | O-Succinylbenzoyl-CoA -> Coenzyme A + 1,4-Dihydroxy-2-naphthoate | cytosol | 4.1.3.36 | - | -
Tyrosine lyase | S-Adenosyl-L-methionine + Nicotinamide adenine dinucleotide phosphate - reduced + L-Tyrosine -> P-Cresol + 5'-Deoxyadenosine + Dehydroglycine + H+ + L-Methionine + Nicotinamide adenine dinucleotide phosphate | cytosol | 4.1.99.19 | WP_073126022.1 | -
4-Hydroxy-L-threonine kinase | 4-Hydroxy-L-threonine + ATP -> ADP + H+ + O-Phospho-4-hydroxy-L-threonine | cytosol | 2.7.1 | - | -
4-Hydroxy-L-threonine synthase | H2O + O-Phospho-4-hydroxy-L-threonine -> 4-Hydroxy-L-threonine + Phosphate | cytosol | 4.2.3.1 | WP_073123778.1 | -
D-alanine transaminase | D-Alanine + Pyridoxal 5'-phosphate -> Pyridoxamine 5'-phosphate + Pyruvate | cytosol | - | - | -
Hypothetical enyme | H2O + Pyridoxamine 5'-phosphate -> Phosphate + Pyridoxamine | cytosol | 3.1.3.74 | WP_073127591.1 | -
Pyridoxal kinase | ATP + Pyridoxal -> ADP + H+ + Pyridoxal 5'-phosphate | cytosol | 2.7.1.35 | - | -
Pyridoxal 5-phosphate phosphatase | H2O + Pyridoxal 5'-phosphate -> Phosphate + Pyridoxal | cytosol | 3.1.3.74 | WP_073125577.1 or WP_073127591.1 | -